Organism: Amycolatopsis camponoti. Proteins placed by automatic annotation (unreviewed entries).

Member. Genes: AA23TX_09688 (A0A6I8MA12)
  a CDP-1,2-diacyl-sn-glycerol + 1D-myo-inositol 3-phosphate = a 1,2-diacyl-sn-glycero-3-phospho-(1D-myo-inositol-3-phosphate) + CMP + H(+) [RHEA:60504]
  1,2-di-(9Z-octadecenoyl)-sn-glycero-3-cytidine-5'-diphosphate + 1D-myo-inositol 3-phosphate = 1,2-di-(9Z-octadecenoyl)-sn-glycero-3-phospho-(1D-myo-inositol-3-phosphate) + CMP + H(+) [RHEA:61216]

Pathway: phosphatidylinositol phosphate biosynthesis (phospholipid metabolism) in Amycolatopsis camponoti.
